Regulon: Pavir.2NG220400 targets (part 12 of 14)
Species: Panicum virgatum
Database: PlantRegMap

Genes with the motif in their promoter, continued:
Pavir.6KG415700, Pavir.2NG323900, Pavir.3NG224500, Pavir.3NG264200, Pavir.1NG182900, Pavir.3KG196700, Pavir.5NG624500, Pavir.3NG234100, Pavir.5NG553600, Pavir.8NG283200, Pavir.5KG571000, Pavir.9NG785700, Pavir.6NG256600, Pavir.1KG257500, Pavir.2NG383800, Pavir.9NG362400, Pavir.6KG304700, Pavir.8NG127300, Pavir.6KG149100, Pavir.2NG558200, Pavir.8NG349200, Pavir.5KG302400, Pavir.1KG280900, Pavir.7KG144200, Pavir.3KG464100,
Pavir.3KG298900, Pavir.8KG072100, Pavir.5KG245000, Pavir.5NG522900, Pavir.1NG480500, Pavir.J032900, Pavir.4NG056300, Pavir.1KG124300, Pavir.6KG157800, Pavir.6KG045300, Pavir.6KG237500, Pavir.9NG613800, Pavir.4KG130800, Pavir.2NG496100, Pavir.4KG082200, Pavir.5NG045100, Pavir.J506700, Pavir.2NG641200, Pavir.9NG002100, Pavir.5NG092300, Pavir.3KG526200, Pavir.8NG142300, Pavir.3NG244700, Pavir.1KG320100, Pavir.1KG234400,
Pavir.9KG631200, Pavir.7KG163600, Pavir.2KG245100, Pavir.4KG224500, Pavir.4NG071500, Pavir.4KG375800, Pavir.2NG346800, Pavir.5KG181300, Pavir.9NG539900, Pavir.5NG022000, Pavir.J319100, Pavir.2NG180300, Pavir.5NG020900, Pavir.9KG260900, Pavir.7NG170600, Pavir.1NG078300, Pavir.9KG071000, Pavir.8NG324100, Pavir.J464800, Pavir.9NG685100, Pavir.7NG438300, Pavir.5KG153200, Pavir.9KG012300, Pavir.7NG218800, Pavir.6KG406500,
Pavir.5KG605700, Pavir.1NG077400, Pavir.9KG006800, Pavir.J425300, Pavir.9KG625400, Pavir.2KG406800, Pavir.8KG193600, Pavir.9KG455300, Pavir.5KG553200, Pavir.5NG352800, Pavir.1NG526900, Pavir.2NG111800, Pavir.2KG116800, Pavir.9KG006700, Pavir.6KG156200, Pavir.9NG407000, Pavir.J430000, Pavir.2KG432100, Pavir.9KG006000, Pavir.6NG342500, Pavir.2NG375200, Pavir.5NG564600, Pavir.1KG459700, Pavir.9NG545700, Pavir.6KG237100,
Pavir.5KG024900, Pavir.5NG271000, Pavir.2KG266500, Pavir.2NG549700, Pavir.1KG436800, Pavir.7NG342900, Pavir.3KG185700, Pavir.7KG072300, Pavir.5NG086500, Pavir.1NG343200, Pavir.2NG600500, Pavir.5NG357600, Pavir.8KG010000, Pavir.5NG642300, Pavir.1KG053100, Pavir.6NG149500, Pavir.6NG243500, Pavir.2KG545600, Pavir.3NG035800, Pavir.9KG027100, Pavir.9KG344200, Pavir.5NG407800, Pavir.5NG265400, Pavir.9KG324800, Pavir.7KG049100,
Pavir.9KG365000, Pavir.J202900, Pavir.1NG058100, Pavir.5KG056700, Pavir.9NG065300, Pavir.J727400, Pavir.2NG583500, Pavir.2KG318100, Pavir.1NG292900, Pavir.J078600, Pavir.9KG180700, Pavir.J145800, Pavir.3KG074100, Pavir.6KG263200, Pavir.4KG272000, Pavir.7NG101000, Pavir.J448400, Pavir.7NG345600, Pavir.3KG209800, Pavir.5KG566400, Pavir.3KG562600, Pavir.2KG279900, Pavir.7NG161400, Pavir.8NG158800, Pavir.7KG002500,
Pavir.7KG219700, Pavir.7KG103700, Pavir.1KG044800, Pavir.3KG236200, Pavir.4KG286800, Pavir.7KG289200, Pavir.3KG280600, Pavir.9KG439900, Pavir.9NG644900, Pavir.1KG317200, Pavir.9KG533400, Pavir.1NG068400, Pavir.7KG176500, Pavir.4NG002000, Pavir.3KG488700, Pavir.2NG177100, Pavir.8KG023300, Pavir.1NG027300, Pavir.5KG485200, Pavir.3NG194300, Pavir.7NG316200, Pavir.9NG428000, Pavir.7KG082200, Pavir.3KG094300, Pavir.1NG307300,
Pavir.5KG778500, Pavir.7KG347800, Pavir.3KG317200, Pavir.9NG684100, Pavir.4NG072700, Pavir.8KG193000, Pavir.2NG524900, Pavir.2NG118100, Pavir.4NG148500, Pavir.9NG282400, Pavir.5KG354000, Pavir.7KG164200, Pavir.9KG408900, Pavir.9NG658100, Pavir.5NG176200, Pavir.6KG332800, Pavir.7NG178400, Pavir.2KG483900, Pavir.3KG463000, Pavir.6KG248500, Pavir.5KG308300, Pavir.6KG048800, Pavir.9NG311700, Pavir.J726000, Pavir.3KG128900,
Pavir.1NG543900, Pavir.3KG478300, Pavir.5NG307300, Pavir.5KG167700, Pavir.2KG531300, Pavir.1KG240000, Pavir.5KG648900, Pavir.9KG545300, Pavir.J372500, Pavir.2NG428600, Pavir.3KG514800, Pavir.J635100, Pavir.9KG019000, Pavir.1NG026100, Pavir.1KG497800, Pavir.7KG338600, Pavir.2KG248800, Pavir.5KG435700, Pavir.4KG110000, Pavir.9NG247300, Pavir.1NG504600, Pavir.6KG315700, Pavir.8NG074700, Pavir.5NG137500, Pavir.5KG067600,
Pavir.7KG231100, Pavir.5KG423000, Pavir.5NG168600, Pavir.1NG236000, Pavir.5KG461900, Pavir.7KG252700, Pavir.9KG158900, Pavir.9KG552100, Pavir.1NG273600, Pavir.2KG420300, Pavir.8KG235900, Pavir.3KG468800, Pavir.2KG205900, Pavir.3KG040900, Pavir.4KG270600, Pavir.6KG255300, Pavir.9NG844100, Pavir.2NG609000, Pavir.4KG046100, Pavir.9NG575400, Pavir.3NG281900, Pavir.6NG359200, Pavir.5KG510900, Pavir.3KG297800, Pavir.6KG248300,
Pavir.6KG311600, Pavir.6KG071400, Pavir.7NG351600, Pavir.9NG729100, Pavir.2NG577600, Pavir.4KG064600, Pavir.5NG406600, Pavir.2KG330900, Pavir.1KG391000, Pavir.5KG554900, Pavir.J461500, Pavir.6KG390900, Pavir.8NG308200, Pavir.6KG360400, Pavir.3NG048500, Pavir.4NG090200, Pavir.4KG055800, Pavir.1NG494700, Pavir.5NG452800, Pavir.9NG766200, Pavir.1KG494000, Pavir.6NG206000, Pavir.2NG546700, Pavir.5KG186500, Pavir.5KG008600,
Pavir.4NG170500, Pavir.9KG186800, Pavir.5NG293500, Pavir.4KG283500, Pavir.9KG492700, Pavir.9KG514500, Pavir.1NG347000, Pavir.3KG259000, Pavir.J439100, Pavir.9NG712500, Pavir.9KG041300, Pavir.6NG308600, Pavir.9KG623700, Pavir.1NG260900, Pavir.2NG579400, Pavir.6NG202900, Pavir.2NG135700, Pavir.J131100, Pavir.5NG046500, Pavir.4KG146900, Pavir.5KG003900, Pavir.7NG429000, Pavir.9KG580200, Pavir.1KG472500, Pavir.5KG090400,
Pavir.9NG263300, Pavir.J586700, Pavir.6NG079900, Pavir.5KG013300, Pavir.7NG273100, Pavir.8KG254600, Pavir.9NG340100, Pavir.1KG395200, Pavir.3KG538900, Pavir.7KG266600, Pavir.1NG056600, Pavir.3KG550500, Pavir.2NG260800, Pavir.9NG008800, Pavir.1KG392700, Pavir.1NG471700, Pavir.4KG143600, Pavir.4KG089400, Pavir.4NG334800, Pavir.2KG310200, Pavir.9KG368400, Pavir.3NG298900, Pavir.3KG253800, Pavir.5NG534500, Pavir.8NG092400,
Pavir.4NG255500, Pavir.6NG333000, Pavir.9NG364900, Pavir.3KG286800, Pavir.5NG270600, Pavir.5KG030000, Pavir.9NG377400, Pavir.9KG202400, Pavir.4KG195600, Pavir.1KG203900, Pavir.9NG458500, Pavir.8NG114600, Pavir.9NG259500, Pavir.4NG039500, Pavir.6KG340200, Pavir.5KG049500, Pavir.3NG281300, Pavir.9KG286300, Pavir.9NG429900, Pavir.1KG328700, Pavir.9NG015200, Pavir.9NG014800, Pavir.1KG362100, Pavir.2KG296300, Pavir.1KG109600,
Pavir.3KG195000, Pavir.8KG079300, Pavir.3KG522900, Pavir.6NG286300, Pavir.1KG226000, Pavir.3NG303900, Pavir.1KG293000, Pavir.9NG749800, Pavir.1KG394300, Pavir.9KG062600, Pavir.2KG586700, Pavir.2NG336200, Pavir.2KG492000, Pavir.5KG112600, Pavir.7NG375500, Pavir.9KG172900, Pavir.6KG185000, Pavir.1KG046500, Pavir.5KG761500, Pavir.8NG206400, Pavir.1NG342700, Pavir.5NG150200, Pavir.4NG273500, Pavir.3KG072800, Pavir.9KG616800,
Pavir.1KG180000, Pavir.9NG174600, Pavir.5KG638700, Pavir.4NG226200, Pavir.2NG248900, Pavir.9KG471500, Pavir.5KG348300, Pavir.6NG182500, Pavir.6NG217500, Pavir.3NG057600, Pavir.1KG077600, Pavir.1KG333900, Pavir.6NG330600, Pavir.2NG421000, Pavir.9NG527700, Pavir.4NG149400, Pavir.3KG172500, Pavir.3KG053500, Pavir.4NG058700, Pavir.3NG125100, Pavir.2KG377500, Pavir.7KG219500, Pavir.8NG269800, Pavir.7NG431800, Pavir.3KG048600,
Pavir.9NG052200, Pavir.3KG369300, Pavir.5KG031000, Pavir.4NG265100, Pavir.J457400, Pavir.2NG338000, Pavir.9NG175900, Pavir.8NG210600, Pavir.2KG114000, Pavir.9NG459100, Pavir.9NG678800, Pavir.1NG293800, Pavir.9KG567200, Pavir.9KG472600, Pavir.4NG003500, Pavir.5KG162600, Pavir.7NG237100, Pavir.5KG499600, Pavir.5KG236800, Pavir.8KG225200, Pavir.J181600, Pavir.2NG267500, Pavir.3KG163900, Pavir.3KG297200, Pavir.5KG509500,
Pavir.7NG054600, Pavir.6NG235100, Pavir.9NG634900, Pavir.3NG142500, Pavir.1KG491500, Pavir.9NG056000, Pavir.9KG537500, Pavir.6NG124000, Pavir.5NG460500, Pavir.4KG012400, Pavir.3NG279600, Pavir.3KG324200, Pavir.1NG303800, Pavir.4KG314300, Pavir.5NG173200, Pavir.J562400, Pavir.9KG573700, Pavir.7NG188000, Pavir.1NG360100, Pavir.7KG373700, Pavir.9NG679800, Pavir.9NG158500, Pavir.5NG092400, Pavir.7NG314600, Pavir.1NG415100,
Pavir.7NG387300, Pavir.4NG286300, Pavir.9NG012500, Pavir.7NG298000, Pavir.7NG266900, Pavir.3NG175100, Pavir.7NG434500, Pavir.7NG377500, Pavir.1KG337200, Pavir.7NG244100, Pavir.5NG254200, Pavir.3KG105100, Pavir.1KG447500, Pavir.5NG140200, Pavir.1NG216300, Pavir.3KG208800, Pavir.5KG236100, Pavir.2NG216700, Pavir.4KG370800, Pavir.4NG245500, Pavir.9NG312600, Pavir.J017100, Pavir.9KG525600, Pavir.9NG049600, Pavir.5NG583700,
Pavir.3NG108600, Pavir.9KG546300, Pavir.4NG217000, Pavir.2NG418000, Pavir.5KG518900, Pavir.3NG304100, Pavir.1KG171200, Pavir.2KG148600, Pavir.8NG298500, Pavir.8KG140200, Pavir.5NG612100, Pavir.3NG129500, Pavir.9NG153700, Pavir.J476700, Pavir.6KG021600, Pavir.6NG187700, Pavir.5NG238300, Pavir.1NG374400, Pavir.1KG121900, Pavir.5KG691900, Pavir.9KG286500, Pavir.4NG309200, Pavir.3KG417200, Pavir.6KG240700, Pavir.2KG485400,
Pavir.5KG724500, Pavir.7KG127100, Pavir.7NG301900, Pavir.9KG005900, Pavir.7KG000400, Pavir.2NG025400, Pavir.6NG121800, Pavir.4NG037900, Pavir.8KG022300, Pavir.5KG424500, Pavir.5KG423100, Pavir.4KG364600, Pavir.J462300, Pavir.1NG343300, Pavir.2KG205500, Pavir.5KG479500, Pavir.5KG324200, Pavir.1NG546000, Pavir.6KG239300, Pavir.4NG296600, Pavir.2NG037300, Pavir.1KG529800, Pavir.5KG001300, Pavir.1KG180300, Pavir.1NG011000,
Pavir.5NG150300, Pavir.7NG320100, Pavir.5NG526500, Pavir.5NG112600, Pavir.9NG737800, Pavir.7NG017500, Pavir.5KG397300, Pavir.3NG279500, Pavir.5NG133500, Pavir.J112100, Pavir.3KG080100, Pavir.8NG015200, Pavir.9KG017200, Pavir.2NG026100, Pavir.7KG186100, Pavir.1NG421500, Pavir.5NG561100, Pavir.9NG719200, Pavir.5KG156600, Pavir.9NG001600, Pavir.2NG021800, Pavir.5KG776400, Pavir.4NG333500, Pavir.7NG093300, Pavir.8NG084100,
Pavir.2KG003700, Pavir.J256000, Pavir.1NG229700, Pavir.5NG298600, Pavir.J258100, Pavir.9KG195100, Pavir.6KG087400, Pavir.3NG039500, Pavir.7NG054300, Pavir.5KG284100, Pavir.9KG445300, Pavir.2NG364800, Pavir.9KG492800, Pavir.1NG105200, Pavir.9NG272000, Pavir.2NG627300, Pavir.6KG037800, Pavir.5KG491300, Pavir.4NG088600, Pavir.7NG367300, Pavir.5KG724000, Pavir.2NG618600, Pavir.1NG407800, Pavir.5NG004600, Pavir.7NG347000,
Pavir.1KG284600, Pavir.9KG211100, Pavir.J441900, Pavir.8KG050300, Pavir.2NG453500, Pavir.5NG238400, Pavir.8NG016400, Pavir.1NG456800, Pavir.8NG288800, Pavir.2NG441700, Pavir.4NG220100, Pavir.2KG092200, Pavir.9NG573400, Pavir.9NG627300, Pavir.6NG179500, Pavir.9NG701200, Pavir.6KG177700, Pavir.5KG433300, Pavir.2NG020600, Pavir.2NG301500, Pavir.2NG473200, Pavir.9KG612100, Pavir.3KG277900, Pavir.7KG027700, Pavir.4NG057700,
Pavir.8KG041500, Pavir.8KG104700, Pavir.2NG505900, Pavir.2KG075800, Pavir.8NG002300, Pavir.3KG462100, Pavir.2NG075300, Pavir.9NG354400, Pavir.4KG404700, Pavir.2KG122900, Pavir.4NG313900, Pavir.1KG125000, Pavir.5NG461400, Pavir.2NG485800, Pavir.5KG356000, Pavir.9NG416500, Pavir.7KG355900, Pavir.9KG133600, Pavir.6KG176900, Pavir.9KG463000, Pavir.9NG351600, Pavir.6KG272600, Pavir.7NG086200, Pavir.9NG051000, Pavir.1KG531700,
Pavir.3NG016600, Pavir.7NG095900, Pavir.5KG494900, Pavir.5NG621200, Pavir.7NG358400, Pavir.2KG294700, Pavir.2NG523100, Pavir.2NG040700, Pavir.7NG267600, Pavir.1NG060900, Pavir.4NG335100, Pavir.5NG576500, Pavir.6KG082400, Pavir.7KG024400, Pavir.7NG284300, Pavir.5NG272400, Pavir.7KG210900, Pavir.J406100, Pavir.8NG144900, Pavir.3KG022300, Pavir.1NG326000, Pavir.2NG231900, Pavir.6KG032100, Pavir.9NG631400, Pavir.5KG202300,
Pavir.3KG310200, Pavir.5KG043100, Pavir.1NG304000, Pavir.2KG494400, Pavir.3KG291300, Pavir.8NG112100, Pavir.1KG535800, Pavir.J735100, Pavir.1KG191300, Pavir.6KG228000, Pavir.1NG304100, Pavir.2NG251900, Pavir.3KG037600, Pavir.5NG288900, Pavir.2NG394300, Pavir.1NG280000, Pavir.5KG381700, Pavir.9KG604900, Pavir.9NG268700, Pavir.4NG034800, Pavir.9KG434000, Pavir.2KG002400, Pavir.9NG587400, Pavir.2KG322800, Pavir.8KG004300,
Pavir.6KG342600, Pavir.5KG391700, Pavir.1NG523000, Pavir.3NG107400, Pavir.8KG026500, Pavir.9NG802000, Pavir.5NG492800, Pavir.1KG372600, Pavir.7NG131700, Pavir.1KG472300, Pavir.5NG188700, Pavir.8KG064100, Pavir.3NG278000, Pavir.5NG177700, Pavir.3KG458200, Pavir.4KG279200, Pavir.6KG295400, Pavir.1KG467700, Pavir.J373800, Pavir.3KG432500, Pavir.9NG500100, Pavir.5NG641200, Pavir.5NG369700, Pavir.2KG361700, Pavir.6NG308000,
Pavir.4KG318700, Pavir.5KG147100, Pavir.J382400, Pavir.1NG342900, Pavir.2NG496400, Pavir.8NG343600, Pavir.1KG233400, Pavir.9KG548900, Pavir.J562800, Pavir.9NG080000, Pavir.4NG083400, Pavir.2NG578800, Pavir.9NG462100, Pavir.6NG200700, Pavir.2NG192700, Pavir.9NG272600, Pavir.8NG209900, Pavir.5NG372500, Pavir.2KG361500, Pavir.4KG073300, Pavir.1NG186700, Pavir.7KG113400, Pavir.1KG387400, Pavir.9KG263600, Pavir.2KG162800,
Pavir.2KG463500, Pavir.J079400, Pavir.7KG080500, Pavir.4NG242000, Pavir.3NG019000, Pavir.3KG361300, Pavir.9NG158800, Pavir.5KG396700, Pavir.1NG071600, Pavir.3NG232200, Pavir.9NG764500, Pavir.9NG797900, Pavir.5KG763400, Pavir.9KG099700, Pavir.5KG329000, Pavir.9NG377300, Pavir.3NG087100, Pavir.6NG303000, Pavir.2NG079700, Pavir.1NG374800, Pavir.3KG172300, Pavir.8NG094500, Pavir.3NG082600, Pavir.9KG192900, Pavir.3KG311300,
Pavir.7NG261000, Pavir.J625600, Pavir.2NG366300, Pavir.5KG732300, Pavir.5KG049700, Pavir.9NG618600, Pavir.7NG430700, Pavir.9NG616200, Pavir.3KG350700, Pavir.5NG388500, Pavir.4KG065500, Pavir.3KG154600, Pavir.J421300, Pavir.6NG149700, Pavir.3KG553300, Pavir.1NG379500, Pavir.1NG211200, Pavir.8NG322600, Pavir.3KG092300, Pavir.J480500, Pavir.5NG531800, Pavir.1NG017900, Pavir.2KG263500, Pavir.9KG540100, Pavir.9KG253900,
Pavir.4NG205500, Pavir.7NG021700, Pavir.8NG204300, Pavir.7KG393500, Pavir.9NG088700, Pavir.1NG117100, Pavir.7NG016100, Pavir.1KG453300, Pavir.1NG112100, Pavir.3NG189900, Pavir.6NG343600, Pavir.2NG258000, Pavir.2NG331000, Pavir.2KG456300, Pavir.2NG433300, Pavir.3NG231300, Pavir.9KG076500, Pavir.5KG006600, Pavir.2KG502700, Pavir.2KG592900, Pavir.3NG148900, Pavir.1NG470100, Pavir.8KG320100, Pavir.6KG346000, Pavir.1KG366300,
Pavir.4KG056500, Pavir.3KG132000, Pavir.4NG333000, Pavir.5KG722100, Pavir.7NG346100, Pavir.3KG021100, Pavir.5NG526400, Pavir.2NG039200, Pavir.2NG637700, Pavir.9KG447500, Pavir.8KG066900, Pavir.4NG069200, Pavir.8NG354100, Pavir.J599200, Pavir.7NG361300, Pavir.4NG128900, Pavir.2KG066100, Pavir.3KG510200, Pavir.5NG200000, Pavir.9NG582300, Pavir.7KG297900, Pavir.2KG411300, Pavir.1NG477500, Pavir.4KG332200, Pavir.2KG084000,
Pavir.1KG266200, Pavir.1KG198200, Pavir.5KG443400, Pavir.5KG459000, Pavir.9NG004900, Pavir.9NG579200, Pavir.3NG244100, Pavir.3KG525200, Pavir.1NG139100, Pavir.4KG357200, Pavir.5KG341900, Pavir.8NG033000, Pavir.1KG239400, Pavir.6KG400200, Pavir.2KG161100, Pavir.J629400, Pavir.3NG300200, Pavir.2KG152000, Pavir.7NG226100, Pavir.4NG326600, Pavir.2NG481100, Pavir.9NG669500, Pavir.1KG459800, Pavir.2NG285900, Pavir.5KG151500,
Pavir.9KG610000, Pavir.5NG239900, Pavir.J133100, Pavir.7KG218400, Pavir.4NG214200, Pavir.J174500, Pavir.5NG297500, Pavir.6KG324000, Pavir.8KG199700, Pavir.8NG175700, Pavir.4NG243500, Pavir.9KG599200, Pavir.3NG253300, Pavir.3KG385300, Pavir.2KG240100, Pavir.3KG049800, Pavir.2KG541200, Pavir.9KG122600, Pavir.9NG044300, Pavir.3KG145700, Pavir.6NG179100, Pavir.8KG080800, Pavir.3KG529000, Pavir.1NG315600, Pavir.7NG373600,
Pavir.6KG096500, Pavir.5NG326400, Pavir.6NG236700, Pavir.2NG263600, Pavir.5KG583700, Pavir.8NG311400, Pavir.J520700, Pavir.8KG172800, Pavir.9NG031000, Pavir.7KG390500, Pavir.5KG105800, Pavir.1NG349300, Pavir.J550200, Pavir.3KG518100, Pavir.6KG004700, Pavir.J324200, Pavir.9KG615700, Pavir.7KG210500, Pavir.9KG569100, Pavir.9NG814800, Pavir.8NG141000, Pavir.4NG236300, Pavir.5NG376000, Pavir.1NG181900, Pavir.1NG035600,
Pavir.5KG409400, Pavir.9NG794000, Pavir.4KG172000, Pavir.9NG805000, Pavir.J027000, Pavir.4KG372100, Pavir.4KG190700, Pavir.9KG620900, Pavir.J622800, Pavir.5KG426100, Pavir.8KG039900, Pavir.2NG472500, Pavir.6KG029900, Pavir.9KG081700, Pavir.9NG019600, Pavir.9KG171700, Pavir.4KG297900, Pavir.3KG516900, Pavir.9KG583900, Pavir.6NG175600, Pavir.2NG055900, Pavir.4KG346300, Pavir.7NG414900, Pavir.5KG159900, Pavir.5KG748300,
Pavir.4NG025400, Pavir.J563400, Pavir.9KG566300, Pavir.5NG546600, Pavir.5KG062600, Pavir.J488800, Pavir.J042100, Pavir.5KG346700, Pavir.9NG231600, Pavir.2NG557900, Pavir.8KG126800, Pavir.5KG671700, Pavir.1NG545100, Pavir.9KG121000, Pavir.1KG038600, Pavir.4NG135700, Pavir.7NG426100, Pavir.1NG504700, Pavir.6NG352000, Pavir.8NG242900, Pavir.2NG350100, Pavir.9NG255900, Pavir.1KG368100, Pavir.1KG352800, Pavir.7KG152800,
Pavir.3NG325500, Pavir.5NG073800, Pavir.3KG043200, Pavir.1KG440200, Pavir.7KG067700, Pavir.6KG204500, Pavir.3KG425000, Pavir.9KG310700, Pavir.5KG667900, Pavir.8KG064900, Pavir.1NG004800, Pavir.7KG425400, Pavir.9KG162700, Pavir.9NG152900, Pavir.9KG211400, Pavir.6KG308000, Pavir.5KG613600, Pavir.J280200, Pavir.6NG032800, Pavir.2KG314300, Pavir.1NG383300, Pavir.6NG015000, Pavir.2NG506200, Pavir.2NG125400, Pavir.7KG125100,
Pavir.J428700, Pavir.1NG410100, Pavir.J748000, Pavir.5NG065900, Pavir.3NG109800, Pavir.5KG573600, Pavir.J261700, Pavir.1NG058200, Pavir.9NG340000, Pavir.8NG306300, Pavir.J695500, Pavir.1KG033500, Pavir.8NG054000, Pavir.2KG256400, Pavir.5KG743300, Pavir.9NG778800, Pavir.J692800, Pavir.5NG638600, Pavir.J247900, Pavir.4NG081900, Pavir.J204300, Pavir.5KG547300, Pavir.9KG090000, Pavir.3KG091000, Pavir.4NG192100,
Pavir.3KG192500, Pavir.9NG195500, Pavir.7KG388900, Pavir.5NG286900, Pavir.2KG524900, Pavir.1NG231200, Pavir.9NG530400, Pavir.7KG346900, Pavir.5NG200400, Pavir.5KG675800, Pavir.J583200, Pavir.5NG044800, Pavir.5KG472200, Pavir.J385800, Pavir.7KG233300, Pavir.2KG058800, Pavir.4KG094600, Pavir.5NG125200, Pavir.2NG342400, Pavir.5KG443000, Pavir.5NG383500, Pavir.5KG763300, Pavir.3NG100400, Pavir.J785300, Pavir.2KG494200,
Pavir.J178100, Pavir.5NG346200, Pavir.9KG616900, Pavir.J656100, Pavir.1KG501100, Pavir.5NG465000, Pavir.5KG550200, Pavir.9KG507600, Pavir.5NG157900, Pavir.7KG165500, Pavir.5KG488600, Pavir.3NG072800, Pavir.6KG391700, Pavir.5KG460800, Pavir.2KG525000, Pavir.9NG220600, Pavir.9KG135000, Pavir.7NG080600, Pavir.2NG641000, Pavir.2KG570500, Pavir.5KG341300, Pavir.1NG259400, Pavir.5KG705100, Pavir.6NG001400, Pavir.6KG018000,
Pavir.9NG146000, Pavir.7KG060300, Pavir.5KG637700, Pavir.5KG779800, Pavir.4NG284100, Pavir.8NG108300, Pavir.3NG085800, Pavir.4NG222100, Pavir.3KG428900, Pavir.4KG253800, Pavir.1KG365500, Pavir.2KG139200, Pavir.1KG469600, Pavir.2NG070400, Pavir.1KG003800, Pavir.1KG499400, Pavir.7KG041900, Pavir.5KG680100, Pavir.2NG557400, Pavir.5NG431600, Pavir.J564500, Pavir.3KG305100, Pavir.9NG556600, Pavir.4KG050200, Pavir.9KG521100,
Pavir.3KG487300, Pavir.5KG626600, Pavir.8NG320300, Pavir.3KG207300, Pavir.9NG553900, Pavir.4KG375700, Pavir.2KG209700, Pavir.6KG285300, Pavir.5NG101000, Pavir.7NG226400, Pavir.1KG339200, Pavir.9KG242300, Pavir.3NG280200, Pavir.8NG334000, Pavir.9KG210700, Pavir.6KG089100, Pavir.8KG303600, Pavir.5NG438500, Pavir.3NG152100, Pavir.3NG305500, Pavir.5KG332900, Pavir.6NG146900, Pavir.9NG039700, Pavir.9NG210800, Pavir.J572000,
Pavir.8NG029500, Pavir.5KG670900, Pavir.9NG284000, Pavir.9KG353700, Pavir.7KG209000, Pavir.5KG521900, Pavir.4KG146000, Pavir.9KG290400, Pavir.5KG481200, Pavir.4NG251600, Pavir.7NG362600, Pavir.5NG197900, Pavir.9NG051300, Pavir.9NG099600, Pavir.J275300, Pavir.6NG099900, Pavir.4NG144100, Pavir.J722200, Pavir.9KG264400, Pavir.3KG138100, Pavir.5NG608000, Pavir.5KG102500, Pavir.1KG492400, Pavir.2KG004100, Pavir.5KG709000,
Pavir.J175000, Pavir.6NG191700, Pavir.J134100, Pavir.5NG081500, Pavir.J100100, Pavir.2KG075200, Pavir.4KG315600, Pavir.5KG168600, Pavir.7KG300700, Pavir.5KG284300, Pavir.5KG431900, Pavir.J724300, Pavir.7NG240000, Pavir.9NG500700, Pavir.2KG576700, Pavir.4KG009900, Pavir.6NG154800, Pavir.7NG213600, Pavir.9NG728800, Pavir.7NG301500, Pavir.5NG054100, Pavir.2KG529000, Pavir.7KG166000, Pavir.5NG155200, Pavir.2NG338100,
Pavir.4KG313000, Pavir.6KG014800, Pavir.5KG489900, Pavir.7KG121300, Pavir.6NG340100, Pavir.1KG339600, Pavir.5KG557900, Pavir.5NG201300, Pavir.2NG069600, Pavir.8KG304500, Pavir.7NG189000, Pavir.2NG321100, Pavir.4NG083500, Pavir.5NG014100, Pavir.4KG044800, Pavir.3KG537300, Pavir.2NG410000, Pavir.5KG418300, Pavir.5KG598600, Pavir.6NG211300, Pavir.2NG492800, Pavir.2KG056400, Pavir.1NG546700, Pavir.3KG537000, Pavir.9NG054400,
Pavir.5NG484100, Pavir.1KG413500, Pavir.5NG430600, Pavir.1NG362500, Pavir.J574000, Pavir.1NG440600, Pavir.3KG504100, Pavir.6NG196600, Pavir.2NG124900, Pavir.7NG200300, Pavir.7KG289000, Pavir.2KG136200, Pavir.9KG065400, Pavir.9KG190700, Pavir.9NG739300, Pavir.4NG015700, Pavir.8KG014300, Pavir.5KG104800, Pavir.6KG028000, Pavir.5KG406200, Pavir.7NG322200, Pavir.7NG169200, Pavir.5NG239100, Pavir.1KG473300, Pavir.5KG451100,
Pavir.1KG280400, Pavir.5KG470100, Pavir.7NG145700, Pavir.9KG075200, Pavir.1KG550400, Pavir.2NG121900, Pavir.6NG147400, Pavir.7KG085500, Pavir.5KG045900, Pavir.8KG087100, Pavir.8NG028500, Pavir.8KG014100, Pavir.8KG273000, Pavir.2NG554300, Pavir.4NG103300, Pavir.1KG173300, Pavir.9NG447600, Pavir.9NG733100, Pavir.2KG199700, Pavir.5KG026200, Pavir.4NG296500, Pavir.2NG568600, Pavir.9NG386600, Pavir.8KG169400, Pavir.9NG562100,
Pavir.9NG664000, Pavir.2KG127600, Pavir.7NG174800, Pavir.J334800, Pavir.5KG269600, Pavir.4KG353200, Pavir.6KG158000, Pavir.9NG795700, Pavir.5KG596000, Pavir.3KG292900, Pavir.4KG085700, Pavir.1KG160700, Pavir.1NG144200, Pavir.5NG389600, Pavir.6KG224800, Pavir.J343100, Pavir.6NG293500, Pavir.5NG647900, Pavir.9NG516300, Pavir.9KG157500, Pavir.3KG350500, Pavir.6NG091500, Pavir.6NG107100, Pavir.8KG301500, Pavir.1KG558400,
Pavir.1KG431100, Pavir.9KG244800, Pavir.4NG316700, Pavir.1NG340800, Pavir.7KG006000, Pavir.5KG773900, Pavir.1KG095700, Pavir.2NG624900, Pavir.2KG281900, Pavir.5NG512000, Pavir.1NG466200, Pavir.1NG081900, Pavir.J182800, Pavir.8NG226000, Pavir.7KG356900, Pavir.5NG164100, Pavir.7NG328100, Pavir.9NG077300, Pavir.3KG002400, Pavir.9NG617900, Pavir.9NG336200, Pavir.3NG272700, Pavir.5KG456200, Pavir.1NG090800, Pavir.4NG074400,
Pavir.9KG232600, Pavir.3KG514200, Pavir.2NG284200, Pavir.5NG203200, Pavir.8KG376000, Pavir.6NG260300, Pavir.6NG280400, Pavir.3NG287000, Pavir.3KG352400, Pavir.1KG007400, Pavir.1KG213100, Pavir.6KG188300, Pavir.9KG235400, Pavir.6NG052700, Pavir.3NG219500, Pavir.1KG328600, Pavir.2KG147900, Pavir.9NG088900, Pavir.9NG655100, Pavir.9KG516700, Pavir.5NG552000, Pavir.9NG635100, Pavir.1KG386100, Pavir.2KG327800, Pavir.9KG096200,
Pavir.6KG285600, Pavir.9NG693700, Pavir.4NG020600, Pavir.1KG438400, Pavir.4KG319000, Pavir.5NG300400, Pavir.4KG300500, Pavir.3KG547800, Pavir.J336000, Pavir.1NG037600, Pavir.3KG310700, Pavir.J588500, Pavir.3NG059900, Pavir.5NG586200, Pavir.2KG537800, Pavir.8KG129500, Pavir.7NG247700, Pavir.9KG016000, Pavir.2KG068300, Pavir.5NG618800, Pavir.5KG403900, Pavir.6NG030600, Pavir.9KG357200, Pavir.7KG191400, Pavir.9KG419900,
Pavir.5KG527100, Pavir.3KG465600, Pavir.5NG451700, Pavir.1NG026000, Pavir.2KG545100, Pavir.1KG302700, Pavir.5KG427500, Pavir.1NG029800, Pavir.5KG213500, Pavir.9KG521800, Pavir.1KG461900, Pavir.3NG128300, Pavir.1KG341500, Pavir.2KG426100, Pavir.4KG032300, Pavir.J766800, Pavir.J323000, Pavir.4KG387000, Pavir.7KG248400, Pavir.2NG611900, Pavir.4NG167300, Pavir.1NG230600, Pavir.9NG309000, Pavir.1NG243200, Pavir.5KG327800,
Pavir.3KG507000, Pavir.1NG275500, Pavir.4KG162000, Pavir.7NG192900, Pavir.1NG489300, Pavir.9NG786500, Pavir.4NG198700, Pavir.7KG227800, Pavir.3KG212200, Pavir.4NG244800, Pavir.5KG726700, Pavir.8NG154800, Pavir.8NG040400, Pavir.7NG074700, Pavir.3NG050900, Pavir.5KG621200, Pavir.5NG265000, Pavir.1NG046300, Pavir.2KG556000, Pavir.6KG102000, Pavir.6KG175900, Pavir.4KG067700, Pavir.2NG176000, Pavir.1KG426800, Pavir.9KG553600,
Pavir.1NG312100, Pavir.8NG330000, Pavir.9KG631700, Pavir.5NG605100, Pavir.1KG438900, Pavir.2NG008400, Pavir.2KG161900, Pavir.9KG596900, Pavir.9NG053000, Pavir.5KG138900, Pavir.3KG215400, Pavir.3NG225000, Pavir.1KG100200, Pavir.9KG359600, Pavir.5NG371900, Pavir.3KG022700, Pavir.8KG338100, Pavir.5KG462900, Pavir.1KG334100, Pavir.9KG059000, Pavir.7NG192700, Pavir.9KG117600, Pavir.6KG131200, Pavir.4NG077100, Pavir.7NG187900,
Pavir.5KG055500, Pavir.1KG301900, Pavir.9KG473000, Pavir.7KG246200, Pavir.6NG086500, Pavir.2KG039600, Pavir.6KG363800, Pavir.8NG050600, Pavir.8KG123700, Pavir.5NG033000, Pavir.3KG129600, Pavir.2KG273400, Pavir.9NG819500, Pavir.5NG222800, Pavir.2KG580200, Pavir.4KG398400, Pavir.6KG186400, Pavir.8KG236700, Pavir.9NG583100, Pavir.9KG556700, Pavir.3KG011200, Pavir.2NG583700, Pavir.J649000, Pavir.9NG754000, Pavir.3NG208000,
Pavir.9KG441200, Pavir.2NG219900, Pavir.J690900, Pavir.5KG067200, Pavir.5NG428700, Pavir.6KG057700, Pavir.2KG544300, Pavir.9KG133300, Pavir.9NG317400, Pavir.5NG276700, Pavir.9KG262900, Pavir.4NG145500, Pavir.9NG627000, Pavir.5KG612200, Pavir.7NG282400, Pavir.5KG260300, Pavir.4NG147700, Pavir.5KG437500, Pavir.7KG282200, Pavir.9KG632800, Pavir.2KG395400, Pavir.9NG681500, Pavir.2KG463700, Pavir.5KG054100, Pavir.6NG315400,
Pavir.9NG852700, Pavir.7KG062600, Pavir.3KG362500, Pavir.2KG404700, Pavir.1NG199000, Pavir.5NG629200, Pavir.3NG154000, Pavir.3KG085900, Pavir.3KG219500, Pavir.5NG358900, Pavir.3KG275900, Pavir.9KG314800, Pavir.1NG427200, Pavir.3KG211700, Pavir.2NG294700, Pavir.5NG313900, Pavir.8NG270100, Pavir.7KG333000, Pavir.4KG263600, Pavir.2NG085700, Pavir.J777500, Pavir.4KG325400, Pavir.4KG101700, Pavir.9NG108000, Pavir.4KG324000,
Pavir.6KG309100, Pavir.8KG181000, Pavir.1KG242100, Pavir.4NG281200, Pavir.4KG195300, Pavir.1KG243300, Pavir.8NG316300, Pavir.8NG038400, Pavir.2KG508500, Pavir.5KG502600, Pavir.3NG154700, Pavir.2KG381100, Pavir.5KG301000, Pavir.9KG656000, Pavir.7KG258600, Pavir.2KG211900, Pavir.6KG178300, Pavir.1KG370600, Pavir.3KG227300, Pavir.1KG067300, Pavir.5NG485100, Pavir.J478200, Pavir.8NG298100, Pavir.7KG425600, Pavir.4KG288900,
Pavir.3NG017400, Pavir.1NG283300, Pavir.9KG092600, Pavir.6KG345200, Pavir.4NG332000, Pavir.5KG454000, Pavir.2KG518900, Pavir.8NG089400, Pavir.3KG382700, Pavir.6NG347200, Pavir.J207000, Pavir.7KG279400, Pavir.9NG406000, Pavir.4KG041200, Pavir.7KG329500, Pavir.1KG109700, Pavir.4KG251300, Pavir.7KG258400, Pavir.8NG120000, Pavir.J592200, Pavir.2KG197000, Pavir.5NG160600, Pavir.J034200, Pavir.3KG242100, Pavir.1KG031100,
Pavir.6KG352300, Pavir.4NG279000, Pavir.7NG284600, Pavir.2NG055700, Pavir.3KG493400, Pavir.3NG193600, Pavir.5KG706600, Pavir.6NG100200, Pavir.2KG400700, Pavir.5NG439200, Pavir.3NG325700, Pavir.6KG322100, Pavir.1NG273300, Pavir.3KG231700, Pavir.2NG446200, Pavir.9KG429900, Pavir.1KG088400, Pavir.6NG215400, Pavir.7KG384300, Pavir.6KG023100, Pavir.5KG106000, Pavir.6NG042000, Pavir.1NG287100, Pavir.J342900, Pavir.6NG076900,
Pavir.5KG363400, Pavir.5KG400100, Pavir.3NG041800, Pavir.1NG337700, Pavir.J300000, Pavir.5NG516400, Pavir.2NG648400, Pavir.2NG075400, Pavir.6NG205000, Pavir.8NG154500, Pavir.5NG064900, Pavir.3KG449000, Pavir.1KG405100, Pavir.4NG290400, Pavir.1KG057800, Pavir.8NG353800, Pavir.5KG015800, Pavir.7KG395300, Pavir.4NG030600, Pavir.6KG398100, Pavir.5KG372900, Pavir.7NG173300, Pavir.3KG151200, Pavir.3KG100600, Pavir.9NG647000
